1-deoxy-D-xylulose 5-phosphate biosynthesis in Hydrogenobacter thermophilus TK-6

Class: Metabolic intermediate biosynthesis. Proteins placed by automatic annotation (unreviewed entries).

Sub-pathway: 1-deoxy-D-xylulose 5-phosphate from D-glyceraldehyde 3-phosphate and pyruvate
Step 1 of 1: 1-deoxy-D-xylulose-5-phosphate synthase (EC 2.2.1.7). Genes: dxs (HTH_1356, D3DJ05)
  D-glyceraldehyde 3-phosphate + pyruvate + H(+) = 1-deoxy-D-xylulose 5-phosphate + CO2 [RHEA:12605]
